Organism: Bos taurus

Ligands in cell-cell communication lists:
1. PDPN: listed by ConnectomeDB2025; inferred from the human pair; PMID 34879110
2. PECAM1 (Platelet endothelial cell adhesion molecule): listed by ConnectomeDB2025; inferred from the human pair; PMID 17580308
3. PRTN3: listed by ConnectomeDB2025; inferred from the human pair; PMID 30236159

Receptor: CD177